Organism: Tepidibacter thalassicus DSM 15285. Proteins placed by automatic annotation (unreviewed entries).

Other members. Genes: efp (SAMN02744040_00730, A0A1M5Q1W1)

Pathway: polypeptide chain elongation (protein biosynthesis) in Tepidibacter thalassicus DSM 15285.
